A KEGG organism pathway
Organism: Heyndrickxia oleronia (Prokaryotes > Bacteria > Bacilli > Heyndrickxia)
The steps and any description are KEGG's general ones. This genome's genes are matched to them by orthology.

Reaction sequence 1:
1. D-Fructose 6-phosphate => D-Glucosamine 6-phosphate. L-Glutamine + D-Fructose 6-phosphate <=> L-Glutamate + D-Glucosamine 6-phosphate (R00768, EC 2.6.1.16). Catalysed by glutamine---fructose-6-phosphate transaminase (isomerizing): glmS (I5818_01020), glmS (I5818_05580).
2. D-Glucosamine 6-phosphate <=> alpha-D-Glucosamine 1-phosphate. alpha-D-Glucosamine 1-phosphate <=> D-Glucosamine 6-phosphate (R02060, EC 5.4.2.10). Catalysed by phosphoglucosamine mutase: I5818_01015.
3. alpha-D-Glucosamine 1-phosphate => N-Acetyl-alpha-D-glucosamine 1-phosphate. Acetyl-CoA + alpha-D-Glucosamine 1-phosphate <=> CoA + N-Acetyl-alpha-D-glucosamine 1-phosphate (R05332, EC 2.3.1.157). Catalysed by bifunctional UDP-N-acetylglucosamine pyrophosphorylase / glucosamine-1-phosphate N-acetyltransferase: glmU (I5818_00290).
4. N-Acetyl-alpha-D-glucosamine 1-phosphate => UDP-N-acetyl-alpha-D-glucosamine. UTP + N-Acetyl-alpha-D-glucosamine 1-phosphate <=> Diphosphate + UDP-N-acetyl-alpha-D-glucosamine (R00416, EC 2.7.7.23). Catalysed by bifunctional UDP-N-acetylglucosamine pyrophosphorylase / glucosamine-1-phosphate N-acetyltransferase: glmU.
5. UDP-N-acetyl-alpha-D-glucosamine => UDP-N-acetyl-3-(1-carboxyvinyl)-D-glucosamine. Phosphoenolpyruvate + UDP-N-acetyl-alpha-D-glucosamine <=> UDP-N-acetyl-3-(1-carboxyvinyl)-D-glucosamine + Orthophosphate (R00660, EC 2.5.1.7). Catalysed by UDP-N-acetylglucosamine 1-carboxyvinyltransferase: murA (I5818_24425), I5818_24590.
6. UDP-N-acetyl-3-(1-carboxyvinyl)-D-glucosamine => UDP-N-acetylmuramate. UDP-N-acetylmuramate + NAD+ <=> UDP-N-acetyl-3-(1-carboxyvinyl)-D-glucosamine + NADH + H+ (R03191, EC 1.3.1.98). Catalysed by UDP-N-acetylmuramate dehydrogenase: murB (I5818_02230). Alternatively: UDP-N-acetylmuramate + NADP+ <=> UDP-N-acetyl-3-(1-carboxyvinyl)-D-glucosamine + NADPH + H+ (R03192, EC 1.3.1.98). Catalysed by UDP-N-acetylmuramate dehydrogenase: murB.

Reaction sequence 2:
1. alpha-D-Glucose => alpha-D-Glucose 6-phosphate. ATP + alpha-D-Glucose <=> ADP + alpha-D-Glucose 6-phosphate (R01786, EC 2.7.1.2). Catalysed by glucokinase: I5818_04635, I5818_05195, I5818_09460.
2. alpha-D-Glucose 6-phosphate <=> D-Glucose 1-phosphate. D-Glucose 1-phosphate <=> alpha-D-Glucose 6-phosphate (R00959, EC 5.4.2.2). Catalysed by phosphoglucomutase: I5818_04910.
3. D-Glucose 1-phosphate <=> UDP-glucose. UTP + D-Glucose 1-phosphate <=> Diphosphate + UDP-glucose (R00289, EC 2.7.7.9). Catalysed by UTP--glucose-1-phosphate uridylyltransferase: galU (I5818_11430), galU (I5818_12920).

Reaction sequence 3:
1. alpha-D-Galactose => alpha-D-Galactose 1-phosphate. ATP + alpha-D-Galactose <=> ADP + alpha-D-Galactose 1-phosphate (R01092, EC 2.7.1.6). Catalysed by galactokinase: I5818_12340.
2. alpha-D-Galactose 1-phosphate <=> UDP-alpha-D-galactose. UDP-glucose + alpha-D-Galactose 1-phosphate <=> D-Glucose 1-phosphate + UDP-alpha-D-galactose (R00955, EC 2.7.7.12). Catalysed by UDPglucose--hexose-1-phosphate uridylyltransferase: galT (I5818_12350).

Reaction sequence 4 (genes listed for only part of it):
1. 1,6-Anhydro-N-acetyl-beta-muramate => N-Acetylmuramic acid 6-phosphate. ATP + 1,6-Anhydro-N-acetyl-beta-muramate + H2O <=> ADP + N-Acetylmuramic acid 6-phosphate (R12755, EC 2.7.1.170). Catalysed by anhydro-N-acetylmuramic acid kinase: I5818_24985.
2. N-Acetylmuramic acid 6-phosphate => N-Acetylmuramate. N-Acetylmuramic acid 6-phosphate + H2O <=> N-Acetylmuramate + Orthophosphate (R11785, EC 3.1.3.105). Catalysed by N-acetyl-D-muramate 6-phosphate phosphatase: I5818_12395.
3. N-Acetylmuramate => N-Acetylmuramic acid alpha-1-phosphate. Reaction R11024. No gene is listed for this step.
4. N-Acetylmuramic acid alpha-1-phosphate => UDP-N-acetylmuramate. Reaction R11025. No gene is listed for this step.

Further reactions:
  D-Fructose 6-phosphate <=> D-Mannose 6-phosphate. D-Mannose 6-phosphate <=> D-Fructose 6-phosphate (R00772, EC 5.3.1.8). Catalysed by mannose-6-phosphate isomerase: manA (I5818_23035), manA (I5818_25500).
  UDP-glucose <=> UDP-alpha-D-galactose (R00291, EC 5.1.3.2). Catalysed by UDP-glucose 4-epimerase: galE (I5818_12345), galE (I5818_12915), I5818_17215.
  D-Glucosamine 6-phosphate => D-Fructose 6-phosphate. D-Glucosamine 6-phosphate + H2O <=> D-Fructose 6-phosphate + Ammonia (R00765, EC 3.5.99.6). Catalysed by glucosamine-6-phosphate deaminase: nagB (I5818_03290).
  UDP-N-acetyl-alpha-D-glucosamine <=> UDP-N-acetyl-D-mannosamine (R00420, EC 5.1.3.14). Catalysed by UDP-N-acetylglucosamine 2-epimerase (non-hydrolysing): wecB (I5818_24490).
  N-Acetyl-D-mannosamine 6-phosphate <=> N-Acetyl-D-glucosamine 6-phosphate. N-Acetyl-D-glucosamine 6-phosphate <=> N-Acetyl-D-mannosamine 6-phosphate (R02087, EC 5.1.3.9). Catalysed by N-acylglucosamine-6-phosphate 2-epimerase: I5818_05060, I5818_05120.
  N-Acetyl-D-glucosamine 6-phosphate => D-Glucosamine 6-phosphate. N-Acetyl-D-glucosamine 6-phosphate + H2O <=> D-Glucosamine 6-phosphate + Acetate (R02059, EC 3.5.1.25). Catalysed by N-acetylglucosamine-6-phosphate deacetylase: nagA (I5818_03285), nagA (I5818_05175).
  N-Acetyl-D-glucosamine => N-Acetyl-D-glucosamine 6-phosphate. Protein N(pi)-phospho-L-histidine + N-Acetyl-D-glucosamine <=> Protein histidine + N-Acetyl-D-glucosamine 6-phosphate (R05199, EC 2.7.1.193). Catalysed by sugar PTS system EIIA component: I5818_04885, I5818_05130, I5818_22785; N-acetylglucosamine PTS system EIICBA or EIICB component: I5818_02430, I5818_22775.
  Chitobiose => N-Acetyl-D-glucosamine. Chitobiose + H2O <=> 2 N-Acetyl-D-glucosamine (R00022, EC 3.2.1.52). Catalysed by beta-N-acetylhexosaminidase: nagZ (I5818_04925), nagZ (I5818_24935).
  N-Acetylmuramic acid 6-phosphate <=> N-Acetyl-D-glucosamine 6-phosphate. (R)-Lactate + N-Acetyl-D-glucosamine 6-phosphate <=> N-Acetylmuramic acid 6-phosphate + H2O (R08555, EC 4.2.1.126). Catalysed by N-acetylmuramic acid 6-phosphate etherase: murQ (I5818_24950), murQ (I5818_25005).
  N-Acetylmuramate => N-Acetylmuramic acid 6-phosphate. N-Acetylmuramate + Protein N(pi)-phospho-L-histidine <=> N-Acetylmuramic acid 6-phosphate + Protein histidine (R08559, EC 2.7.1.192). Catalysed by sugar PTS system EIIA component: I5818_04885, I5818_05130, I5818_22785.
  alpha-D-Glucose 6-phosphate <=> beta-D-Fructose 6-phosphate (R02740, EC 5.3.1.9). Catalysed by glucose-6-phosphate isomerase: I5818_07395.
  alpha-D-Glucose 6-phosphate <=> D-Fructose 6-phosphate (R13199, EC 5.3.1.9). Catalysed by glucose-6-phosphate isomerase: I5818_07395.
  D-Fructose => D-Fructose 6-phosphate. ATP + D-Fructose <=> ADP + D-Fructose 6-phosphate (R00760, EC 2.7.1.4). Catalysed by fructokinase: I5818_23025.
  D-Glucose => alpha-D-Glucose 6-phosphate. Protein N(pi)-phospho-L-histidine + D-Glucose <=> Protein histidine + alpha-D-Glucose 6-phosphate (R02738, EC 2.7.1.199). Catalysed by sugar PTS system EIIA component: I5818_04885, I5818_05130, I5818_22785; maltose/glucose PTS system EIICB component: malX (I5818_04675), I5818_04875, I5818_05125; glucose PTS system EIICBA or EIICB component: I5818_23850.

Other genes on the map:
  I5818_06175: N-acetylneuraminate synthase family protein [K05304; EC 2.5.1.56, 2.5.1.57, 2.5.1.132]
  I5818_17240: nucleotide sugar dehydrogenase [K13015; EC 1.1.1.136]
  I5818_17210: Gfo/Idh/MocA family oxidoreductase [K13020; EC 1.1.1.335]
  I5818_12880: polysaccharide biosynthesis protein [K15894; EC 4.2.1.115]

Name of this pathway: Amino sugar and nucleotide sugar metabolism - Heyndrickxia oleronia
KEGG pathway bou00520
Class: Metabolism > Glycan biosynthesis and metabolism

Modules complete in this genome:
  UDP-Glc biosynthesis, Glc => UDP-Glc (M00549)
  UDP-Gal biosynthesis, Gal => UDP-Gal (M00554)
  UDP-GlcNAc biosynthesis, prokaryotes, Fru-6P => UDP-GlcNAc (M00909)
  UDP-MurNAc biosynthesis, Fru-6P => UDP-MurNAc (M00995)
